(R)-pantothenate biosynthesis in Phreatobacter aquaticus

Class: Cofactor biosynthesis. Proteins placed by automatic annotation (unreviewed entries).

Sub-pathway: (R)-pantoate from 3-methyl-2-oxobutanoate
Step 2 of 2: 2-dehydropantoate 2-reductase (EC 1.1.1.169). Genes: E8L99_17095 (A0A4D7QHY7), E8L99_02840 (A0A4D7QKE5), E8L99_13540 (A0A4D7QM40), E8L99_14035 (A0A4D7QND8)
  (R)-pantoate + NADP(+) = 2-dehydropantoate + NADPH + H(+) [RHEA:16233]

Sub-pathway: (R)-pantothenate from (R)-pantoate and beta-alanine
Step 1 of 1: pantoate--beta-alanine ligase (AMP-forming) (EC 6.3.2.1). Genes: panC (E8L99_19160, A0A4D7QJ80)
  (R)-pantoate + beta-alanine + ATP = (R)-pantothenate + AMP + diphosphate + H(+) [RHEA:10912]
